Pathway: Polyketide sugar unit biosynthesis - Nitratidesulfovibrio vulgaris Miyazaki F
KEGG pathway dvm00523
Organism: Nitratidesulfovibrio vulgaris Miyazaki F (Prokaryotes > Bacteria > Thermodesulfobacteriota > Nitratidesulfovibrio)
Genes are placed on KEGG's reference pathway by orthology. The organism may not use every step.
Class: Metabolism > Metabolism of terpenoids and polyketides

dTDP-L-Rha biosynthesis, Glc-1P => dTDP-L-Rha (module M00793, complete in this genome)
Step 1: D-Glucose 1-phosphate => dTDP-glucose. dTTP + D-Glucose 1-phosphate <=> Diphosphate + dTDP-glucose (R02328, EC 2.7.7.24). Catalysed by glucose-1-phosphate thymidylyltransferase: DvMF_1381.
Step 2: dTDP-glucose => dTDP-4-oxo-6-deoxy-D-glucose. dTDP-glucose <=> dTDP-4-oxo-6-deoxy-D-glucose + H2O (R06513, EC 4.2.1.46). Catalysed by dTDP-glucose 4,6-dehydratase: DvMF_0141.
Step 3: dTDP-4-oxo-6-deoxy-D-glucose <=> dTDP-4-dehydro-beta-L-rhamnose (R06514, EC 5.1.3.13). Catalysed by dTDP-4-dehydrorhamnose 3,5-epimerase: DvMF_2692, DvMF_1910.
Step 4: dTDP-4-dehydro-beta-L-rhamnose => dTDP-L-rhamnose. dTDP-L-rhamnose + NADP+ <=> dTDP-4-dehydro-beta-L-rhamnose + NADPH + H+ (R02777, EC 1.1.1.133). Catalysed by dTDP-4-dehydrorhamnose reductase: DvMF_0140.

Modules complete in this genome
  dTDP-L-Rha biosynthesis, Glc-1P => dTDP-L-Rha (M00793)
